Pathway: Carbon fixation pathways in prokaryotes - Exiguobacterium mexicanum
KEGG pathway emex00720
Organism: Exiguobacterium mexicanum (Prokaryotes > Bacteria > Bacilli > Exiguobacterium)
Derived from the reference map by orthology, which does not show that the pathway is active here.
Only part of this genome's gene assignments is listed here.
Class: Metabolism > Energy metabolism

Reactions:
  Acetyl-CoA => Malonyl-CoA. ATP + Acetyl-CoA + HCO3- <=> ADP + Orthophosphate + Malonyl-CoA (R00742, EC 6.4.1.2). Catalysed by acetyl-CoA carboxylase, biotin carboxylase subunit: accC (ACNOIU_06135); acetyl-CoA carboxylase carboxyl transferase subunit beta: accD (ACNOIU_05385); acetyl-CoA carboxylase biotin carboxyl carrier protein: accB (ACNOIU_06130).
  Succinate <=> Fumarate. Quinone + Succinate <=> Hydroquinone + Fumarate (R02164, EC 1.3.5.1). Catalysed by succinate dehydrogenase flavoprotein subunit: sdhA (ACNOIU_10870); succinate dehydrogenase iron-sulfur subunit: sdhB (ACNOIU_10865).
  Fumarate <=> (S)-Malate. (S)-Malate <=> Fumarate + H2O (R01082, EC 4.2.1.2). Catalysed by fumarate hydratase, class II: fumC (ACNOIU_08480).
  Oxaloacetate => (S)-Malate. (S)-Malate + NAD+ <=> Oxaloacetate + NADH + H+ (R00342, EC 1.1.1.37). Catalysed by malate dehydrogenase: mdh (ACNOIU_05420).
  Succinate => Succinyl-CoA. ATP + Succinate + CoA <=> ADP + Orthophosphate + Succinyl-CoA (R00405, EC 6.2.1.5). Catalysed by succinyl-CoA synthetase alpha subunit: sucD (ACNOIU_09480); succinyl-CoA synthetase beta subunit: sucC (ACNOIU_09485).
  2-Oxoglutarate => Isocitrate. Isocitrate + NADP+ <=> 2-Oxoglutarate + CO2 + NADPH + H+ (R00267, EC 1.1.1.42). Catalysed by isocitrate dehydrogenase: icd (ACNOIU_05415).
  Isocitrate => cis-Aconitate. Isocitrate <=> cis-Aconitate + H2O (R01900, EC 4.2.1.3). Catalysed by aconitate hydratase A / 2-methylisocitrate dehydratase: acnA (ACNOIU_06775).
  cis-Aconitate => Citrate. Citrate <=> cis-Aconitate + H2O (R01325, EC 4.2.1.3). Catalysed by aconitate hydratase A / 2-methylisocitrate dehydratase: acnA.
  Formate + Tetrahydrofolate => 10-Formyltetrahydrofolate. Tetrahydrofolate + Formate + ATP <=> ADP + Orthophosphate + 10-Formyltetrahydrofolate (R00943, EC 6.3.4.3). Catalysed by formate--tetrahydrofolate ligase: ACNOIU_12410.
  10-Formyltetrahydrofolate => 5,10-Methenyltetrahydrofolate. 5,10-Methenyltetrahydrofolate + H2O <=> 10-Formyltetrahydrofolate + H+ (R01655, EC 3.5.4.9). Catalysed by methylenetetrahydrofolate dehydrogenase (NADP+) / methenyltetrahydrofolate cyclohydrolase: folD (ACNOIU_06145).
  5,10-Methenyltetrahydrofolate => 5,10-Methylenetetrahydrofolate. 5,10-Methylenetetrahydrofolate + NADP+ <=> 5,10-Methenyltetrahydrofolate + NADPH (R01220, EC 1.5.1.5). Catalysed by methylenetetrahydrofolate dehydrogenase (NADP+) / methenyltetrahydrofolate cyclohydrolase: folD.
  Acetyl-CoA <=> Acetyl phosphate. Acetyl-CoA + Orthophosphate <=> CoA + Acetyl phosphate (R00230, EC 2.3.1.8). Catalysed by phosphate acetyltransferase: pta (ACNOIU_01715).
  Acetate => Acetyl-CoA. ATP + Acetate + CoA <=> AMP + Diphosphate + Acetyl-CoA (R00235, EC 6.2.1.1). Catalysed by acetyl-CoA synthetase: acsA (ACNOIU_05265).

Modules complete in this genome:
  Phosphate acetyltransferase-acetate kinase pathway, acetyl-CoA => acetate (M00579)
